One subsystem of AGORA2 Streptococcus intermedius ATCC 27335, a genome-scale metabolic model of Streptococcus intermedius ATCC 27335, version 2.01: 4 reactions and 9 genes.

reaction | equation | compartment | EC | gene rule | PMID
Retinol Dehydrogenase (All-Trans) | NAD+ + All-trans-Retinol <=> H+ + NADH + All-trans-Retinal | cytosol | 1.1.1.1, 1.1.1.105 | HMPREF1654_RS00130 or HMPREF1654_RS03235 or DQN42_RS03675 [WP_003078120.1] or HMPREF1654_RS02970 or HMPREF1654_RS08610 | -
Retinol Isomerase (11-Cis) | All-trans-Retinol <=> 11-cis-retinol | cytosol | 5.2.1.7 | DQN42_RS09560 [WP_003077384.1] or tpiA [WP_003073106.1] | -
Long-Chain-Alcohol O-Fatty-Acyltransferase | Palmitoyl-CoA (n-C16:0CoA) + 11-cis-retinol <=> 11-Cis-Retinyl-Palmitate + CoA | cytosol | 2.3.1.75, 2.3.1.76, 2.3.1.135 | pta [WP_003076828.1] or HMPREF1654_RS05210 | -
Acyl-CoA:retinol O-acyltransferase | Acyl coenzyme A + All-trans-Retinol <=> Retinyl Ester + CoA + H+ | cytosol | - | pta [WP_003076828.1] or HMPREF1654_RS05210 | -

Genes: pta, HMPREF1654_RS05210, HMPREF1654_RS00130, HMPREF1654_RS03235, DQN42_RS03675, HMPREF1654_RS02970, HMPREF1654_RS08610, DQN42_RS09560, tpiA

Subsystem: Vitamin A metabolism